TRNA-queuosine biosynthesis in Caballeronia arationis

Class: tRNA modification. Proteins placed by automatic annotation (unreviewed entries).

Member: preQ1 synthase (EC 1.7.1.13). Genes: queF (SAMN05446927_6076, A0A7Z7IB80)
  7-aminomethyl-7-carbaguanine + 2 NADP(+) = 7-cyano-7-carbaguanine + 2 NADPH + 3 H(+) [RHEA:13409]
Member: tRNA-guanosine(34) preQ1 transglycosylase (EC 2.4.2.29). Genes: tgt (SAMN05446927_6004, A0A7Z7N5Y7)
  7-aminomethyl-7-carbaguanine + guanosine(34) in tRNA = 7-aminomethyl-7-carbaguanosine(34) in tRNA + guanine [RHEA:24104]
Member: S-adenosylmethionine:tRNA ribosyltransferase-isomerase (EC 2.4.99.17). Genes: queA (SAMN05446927_6003, A0A7Z7N543)
  7-aminomethyl-7-carbaguanosine(34) in tRNA + S-adenosyl-L-methionine = epoxyqueuosine(34) in tRNA + adenine + L-methionine + 2 H(+) [RHEA:32155]
Member: epoxyqueuosine reductase (EC 1.17.99.6). Genes: queG (SAMN05446927_5893, A0A7Z7N5V9)
  epoxyqueuosine(34) in tRNA + AH2 = queuosine(34) in tRNA + A + H2O [RHEA:32159]
